Nutrient uptake > metal homeostasis > iron > chelation-based strategy uptake > iron-mobilizing coumarin biosynthesis > scopoletin 8-hydroxylase
Citrus clementina, MapMan bin assignment (PLAZA 5.0)

Identifier: 25.4.2.2.3.2
Parent bin: Nutrient uptake > metal homeostasis > iron > chelation-based strategy uptake > iron-mobilizing coumarin biosynthesis

Genes assigned to this bin (2):
- LOC18031985 (feruloyl CoA ortho-hydroxylase 1)
- LOC18033091 (feruloyl CoA ortho-hydroxylase 1)
